Riboflavin metabolism - Antarctobacter heliothermus
KEGG pathway aht00740
Organism: Antarctobacter heliothermus (Prokaryotes > Bacteria > Alphaproteobacteria > Antarctobacter)
The steps and any description are KEGG's general ones. This genome's genes are matched to them by orthology.
Class: Metabolism > Metabolism of cofactors and vitamins

## Riboflavin biosynthesis, plants and bacteria, GTP => riboflavin/FMN/FAD (module M00125, partly present)
Step 1: GTP => 2,5-Diamino-6-(5-phospho-D-ribosylamino)pyrimidin-4(3H)-one. GTP + 4 H2O <=> Formate + 2,5-Diamino-6-(5-phospho-D-ribosylamino)pyrimidin-4(3H)-one + 2 Orthophosphate (R00425, EC 3.5.4.25). Catalysed by GTP cyclohydrolase II: ribA (ANTHELSMS3_02078); 3,4-dihydroxy 2-butanone 4-phosphate synthase / GTP cyclohydrolase II: ribBA (ANTHELSMS3_04361).
Step 2: 2,5-Diamino-6-(5-phospho-D-ribosylamino)pyrimidin-4(3H)-one => 5-Amino-6-(5'-phosphoribosylamino)uracil. 2,5-Diamino-6-(5-phospho-D-ribosylamino)pyrimidin-4(3H)-one + H2O <=> 5-Amino-6-(5'-phosphoribosylamino)uracil + Ammonia (R03459, EC 3.5.4.26). Catalysed by diaminohydroxyphosphoribosylaminopyrimidine deaminase / 5-amino-6-(5-phosphoribosylamino)uracil reductase: ribD (ANTHELSMS3_02221).
Step 3: 5-Amino-6-(5'-phosphoribosylamino)uracil => 5-Amino-6-(5'-phospho-D-ribitylamino)uracil. 5-Amino-6-(5'-phospho-D-ribitylamino)uracil + NADP+ <=> 5-Amino-6-(5'-phosphoribosylamino)uracil + NADPH + H+ (R03458, EC 1.1.1.193). Catalysed by diaminohydroxyphosphoribosylaminopyrimidine deaminase / 5-amino-6-(5-phosphoribosylamino)uracil reductase: ribD.
Step 4: 5-Amino-6-(5'-phospho-D-ribitylamino)uracil => 5-Amino-6-(1-D-ribitylamino)uracil. Reaction R07280. No gene is listed for this step.
Step 5: New starting compound: D-Ribulose 5-phosphate => L-3,4-Dihydroxybutan-2-one 4-phosphate. D-Ribulose 5-phosphate <=> L-3,4-Dihydroxybutan-2-one 4-phosphate + Formate (R07281, EC 4.1.99.12). Catalysed by 3,4-dihydroxy 2-butanone 4-phosphate synthase / GTP cyclohydrolase II: ribBA.
Step 6: 5-Amino-6-(1-D-ribitylamino)uracil + L-3,4-Dihydroxybutan-2-one 4-phosphate => 6,7-Dimethyl-8-(D-ribityl)lumazine. 5-Amino-6-(1-D-ribitylamino)uracil + L-3,4-Dihydroxybutan-2-one 4-phosphate <=> 6,7-Dimethyl-8-(D-ribityl)lumazine + 2 H2O + Orthophosphate (R04457, EC 2.5.1.78). Catalysed by 6,7-dimethyl-8-ribityllumazine synthase: ribH1 (ANTHELSMS3_04360).
Step 7: 6,7-Dimethyl-8-(D-ribityl)lumazine => Riboflavin. 2 6,7-Dimethyl-8-(D-ribityl)lumazine <=> Riboflavin + 5-Amino-6-(1-D-ribitylamino)uracil (R00066, EC 2.5.1.9). Catalysed by riboflavin synthase: ribE (ANTHELSMS3_02227).
Step 8: Riboflavin => FMN. ATP + Riboflavin <=> ADP + FMN (R00549, EC 2.7.1.26). Catalysed by riboflavin kinase / FMN adenylyltransferase: ribF (ANTHELSMS3_00105).
Step 9: FMN => FAD. ATP + FMN <=> Diphosphate + FAD (R00161, EC 2.7.7.2). Catalysed by riboflavin kinase / FMN adenylyltransferase: ribF.

## Further reactions
  Reduced FMN => Dimethylbenzimidazole. Reduced FMN + Oxygen <=> Dimethylbenzimidazole + D-Erythrose 4-phosphate + H2O (R09083, EC 1.13.11.79). Catalysed by 5,6-dimethylbenzimidazole synthase: bluB (ANTHELSMS3_03563).
  Dimethylallyl diphosphate => Dimethylallyl phosphate. Dimethylallyl diphosphate + H2O <=> Dimethylallyl phosphate + Orthophosphate (R12896, EC 3.6.1.-). Catalysed by ADP-ribose diphosphatase: nudF (ANTHELSMS3_02729).
